Organism: Chitinophaga japonensis. Proteins placed by automatic annotation (unreviewed entries).

Sub-pathway: 2-dehydro-3-deoxy-D-gluconate from pectin
Step 1 of 5: pectinesterase (EC 3.1.1.11). Genes: LX66_2376 (A0A562T424)
  [(1->4)-alpha-D-galacturonosyl methyl ester](n) + n H2O = [(1->4)-alpha-D-galacturonosyl](n) + n methanol + n H(+) [RHEA:22380]
Step 4 of 5: 5-dehydro-4-deoxy-D-glucuronate isomerase (EC 5.3.1.17). Genes: kduI (LX66_5496, A0A562SHW3)
  5-dehydro-4-deoxy-D-glucuronate = 3-deoxy-D-glycero-2,5-hexodiulosonate [RHEA:23896]

Pathway: pectin degradation (glycan metabolism) in Chitinophaga japonensis.
